One subsystem of Path2Models BMID000000142220, a genome-scale metabolic model of Octadecabacter antarcticus 307: 17 reactions and 15 genes.
The model assigns no subsystems; reactions are grouped by the KEGG pathway of their KEGG reaction, so a group may be only a fragment of its pathway. Arrows are two-way because the pipeline did not curate directions.

- H(+) + L-glutamine zwitterion + ADP + phosphate <=> NH4(+) + ATP + L-glutamate in the intracellular. L-Glutamate:ammonia ligase (ADP-forming) (EC 6.3.1.2), encoded by OAN307_c16020 or OAN307_c16040 or OAN307_c20510 or OAN307_c24800. KEGG R00253.
- H(+) + 2-oxoglutarate + L-glutamine zwitterion + NADPH <=> NADP(+) + 2 L-glutamate in the intracellular. L-Glutamate:NADP+ oxidoreductase (transaminating) (EC 1.4.1.13), encoded by OAN307_c41910 or OAN307_c45620 or OAN307_c45640 or OAN307_c11280 or OAN307_c15610. KEGG R00114.
- H(+) + NADH(2-) + 2-oxoglutarate + L-glutamine zwitterion <=> NAD(+) + 2 L-glutamate in the intracellular. L-glutamate:NAD+ oxidoreductase (transaminating) (EC 1.4.1.14), encoded by OAN307_c41910 or OAN307_c45620 or OAN307_c45640 or OAN307_c11280 or OAN307_c15610. KEGG R00093.
- H2O + NAD(+) + L-glutamate <=> H(+) + NADH(2-) + NH4(+) + 2-oxoglutarate in the intracellular. L-glutamate:NAD+ oxidoreductase (deaminating) (EC 1.4.1.2, 1.4.1.3, 1.4.1.4), encoded by OAN307_c11280 or OAN307_c15610 or OAN307_c41910 or OAN307_c45620 or OAN307_c45640. KEGG R00243.
- H2O + NADP(+) + L-glutamate <=> H(+) + NH4(+) + 2-oxoglutarate + NADPH in the intracellular. L-Glutamate:NADP+ oxidoreductase (deaminating) (EC 1.4.1.13, 1.4.1.2, 1.4.1.3, 1.4.1.4), encoded by OAN307_c11280 or OAN307_c15610 or OAN307_c41910 or OAN307_c45620 or OAN307_c45640. KEGG R00248.
- 5 H(+) + 3 NADH(2-) + nitrite <=> NH4(+) + 2 H2O + 3 NAD(+) in the intracellular. NIRBD-RXN.c (EC 1.6.6.-, 1.7.1.4), encoded by OAN307_c02490 or OAN307_c02500. KEGG R00787.
- H(+) + NADH(2-) + nitrate <=> nitrite + H2O + NAD(+) in the intracellular. nitrite:NAD+ oxidoreductase (EC 1.17.3.2, 1.7.1.1, 1.7.1.2), encoded by OAN307_c02510. KEGG R00794.
- nitrite + H2O + an oxidized electron acceptor <=> nitrate + AH2 in the intracellular. nitrite:acceptor oxidoreductase (EC 1.7.99.4), encoded by OAN307_c02510. KEGG R00798.
- nitrite + 2 oxidized ferredoxin + H2O <=> 2 reduced ferredoxin + nitrate in the intracellular. nitrite:ferredoxin oxidoreductase (EC 1.7.7.2), encoded by OAN307_c02510. KEGG R00791.
- 7 H(+) + nitrite + 6 reduced ferredoxin <=> NH4(+) + 6 oxidized ferredoxin + 2 H2O in the intracellular. Ammonia:ferredoxin oxidoreductase (EC 1.7.7.1), encoded by OAN307_c02490 or OAN307_c02500. KEGG R00790.
- 5 H(+) + nitrite + 3 NADPH <=> NH4(+) + 2 H2O + 3 NADP(+) in the intracellular. Nitrite reductase (NAD(P)H) (EC 1.7.1.4), encoded by OAN307_c02490 or OAN307_c02500. KEGG R00789.
- H(+) + nitrate + NADPH <=> nitrite + H2O + NADP(+) in the intracellular. nitrite:NADP+ oxidoreductase (EC 1.7.1.1, 1.7.1.2, 1.7.1.3), encoded by OAN307_c02510. KEGG R00796.
- H2O + nitric oxide + ferricytochrome c <=> H(+) + nitrite + ferrocytochrome c in the intracellular. nitric-oxide:ferricytochrome-c oxidoreductase (EC 1.7.2.1), encoded by OAN307_c07250. KEGG R00783.
- 6 H(+) + nitrite + 6 ferrocytochrome c <=> NH4(+) + 2 H2O + 6 ferricytochrome c in the intracellular. ammonia:ferricytochrome-c oxidoreductase (EC 1.7.2.2), encoded by OAN307_c02490 or OAN307_c02500. KEGG R05712.
- H2O + nitric oxide + an oxidized azurin <=> H(+) + nitrite + a reduced azurin in the intracellular. nitric-oxide:oxidized azurin oxidoreductase (EC 1.7.2.1), encoded by OAN307_c07250. KEGG R00785.
- H(+) + bicarbonate <=> CO(2) + H2O in the intracellular. carbonate hydro-lyase (carbon-dioxide-forming) (EC 1.6.5.4, 4.2.1.1), encoded by OAN307_c04750. KEGG R00132, R10092.
- H(+) + CO(2) + carbamate <=> H(+) + isocyanic acid + bicarbonate in the intracellular. Cyanate C-N-lyase (EC 4.2.1.104), encoded by OAN307_c10320. KEGG R03546.

Genes: OAN307_c41910, OAN307_c45620, OAN307_c45640, OAN307_c11280, OAN307_c15610, OAN307_c16020, OAN307_c16040, OAN307_c20510, OAN307_c24800, OAN307_c02510, OAN307_c02490, OAN307_c02500, OAN307_c07250, OAN307_c04750, OAN307_c10320

Subsystem: Nitrogen metabolism